EMBL GEMs Intrasporangium chromatireducens Q5 1: Riboflavin metabolism
Organism: Intrasporangium chromatireducens Q5 1
3 reactions and 3 genes.
The model file names no subsystems; reactions are grouped by the subsystem or pathway that their identifiers have in BiGG, VMH, KEGG or MetaCyc, so a group may be only a fragment of its pathway.

- FMN + H2O -> Phosphate + Riboflavin in the cytosol. ACP1 FMN (EC 3.1.3.2), encoded by WP_051518747.1.
- GTP + 3 H2O -> Formate + 2 H+ + Diphosphate + 2 5 Diamino 6 hydroxy 4 5 phosphoribosylamino pyrimidine in the cytosol. GTP cyclohydrolase II, encoded by WP_034718544.1.
- H+ + H2O + 2 5 Diamino 6 hydroxy 4 5 phosphoribosylamino pyrimidine -> 5-Amino-6-(5'-phosphoribosylamino)uracil + Ammonium in the cytosol. Diaminohydroxyphosphoribosylaminopyrimidine deaminase, encoded by WP_034718548.1.

Genes: WP_051518747.1, WP_034718548.1, WP_034718544.1